2213046.3 (emmamglass/ProbioticsAndWomensHealth): Penicillin and cephalosporin biosynthesis
Organism: Robertkochia solimangrovi
3 reactions and 4 genes.
The model file names no subsystems; reactions are grouped by the subsystem or pathway that their identifiers have in BiGG, VMH, KEGG or MetaCyc, so a group may be only a fragment of its pathway.
Gene identifiers with a prefix, such as talb:FTW19_10555, appear to be sequence matches in KEGG and can belong to other species.

- 7-Glutarylaminocephalosporanate + H2O <-> 7-ACA + Glutarate in the cytosol. (7R)-7-(4-carboxybutanamido)cephalosporanate amidohydrolase (EC 3.5.1.93), encoded by ag:AAF64242.
- Penam + H2O <-> Carboxylic acid + 6-Aminopenicillanate in the cytosol. Penicillin amidohydrolase (EC 3.5.1.11), encoded by talb:FTW19_10555.
- Cephalosporin C + H2O <-> Deacetylcephalosporin C + Acetate + H+ in the cytosol. Cephalosporin-C acetylhdrolase (EC 3.1.1.41), encoded by ppsc:EHS13_07940 or ppol:X809_34705.

Genes: ag:AAF64242, talb:FTW19_10555, ppsc:EHS13_07940, ppol:X809_34705